Phosphonate and phosphinate metabolism - Fusarium venenatum
KEGG pathway fvn00440
Organism: Fusarium venenatum (Eukaryotes > Fungi > Ascomycetes > Sordariomycetes)
Genes are placed on KEGG's reference pathway by orthology. The organism may not use every step.
Class: Metabolism > Metabolism of other amino acids

Natural products containing carbon-phosphorous bonds, so-called C-P compounds, are derivatives of phosphonate and phosphinate with substitution of alkyl group for hydrogen of phosphorus-hydrogen bonds. C-P compounds have been found in many organisms, but only protists and bacteria, mostly Actinobacteria, have biosynthetic capacity. A common reaction in the biosynthetic pathway is C-P bond forming reaction from phosphoenolpyruvate (PEP) to phosphonopyruvate (PnPy) catalyzed by PEP phosphomutase. 2-Aminoethylphosphonate (AEP) is the most abundant C-P compound in the natural world. AEP derivatives include phosphonoprotein, phosphonoglycan, and phosphonolipid. Other known C-P compounds are bioactive substances used in medicine (antibiotics) and agriculture (herbicide) such as fosfomycin, FR-33289, rhizocticin, and bialaphos.

Reactions
- 2-Aminoethylphosphonate => CMP-2-aminoethylphosphonate. CTP + 2-Aminoethylphosphonate <=> Diphosphate + CMP-2-aminoethylphosphonate (R04247, EC 2.7.7.14). Catalysed by ethanolamine-phosphate cytidylyltransferase: FVRRES_07694.
- CMP-2-aminoethylphosphonate => Diacylglyceryl-2-aminoethylphosphonate. CMP-2-aminoethylphosphonate + 1,2-Diacyl-sn-glycerol <=> CMP + Diacylglyceryl-2-aminoethylphosphonate (R04920, EC 2.7.8.1). Catalysed by ethanolaminephosphotransferase: FVRRES_05346, FVRRES_13344.
- N-Trimethyl-2-aminoethylphosphonate => CMP-N-trimethyl-2-aminoethylphosphonate. CTP + N-Trimethyl-2-aminoethylphosphonate <=> Diphosphate + CMP-N-trimethyl-2-aminoethylphosphonate (R02590, EC 2.7.7.15). Catalysed by choline-phosphate cytidylyltransferase: FVRRES_03416.
